# mRNA surveillance pathway - Pseudonaja textilis (eastern brown snake)
KEGG pathway ptex03015
Organism: Pseudonaja textilis (eastern brown snake) (Eukaryotes > Animals > Reptiles > Squamata)
The steps and any description are KEGG's general ones. This genome's genes are matched to them by orthology.
Class: Genetic Information Processing > Translation

The mRNA surveillance pathway is a quality control mechanism that detects and degrades abnormal mRNAs. These pathways include nonsense-mediated mRNA decay (NMD), nonstop mRNA decay (NSD), and no-go decay (NGD). NMD is a mechanism that eliminates mRNAs containing premature translation-termination codons (PTCs). In vertebrates, PTCs trigger efficient NMD when located upstream of an exon junction complex (EJC). Upf3, together with Upf1 and Upf2, may signal the presence of the PTC to the 5'end of the transcript, resulting in decapping and rapid exonucleolytic digestion of the mRNA. In the NSD pathway, which targets mRNAs lacking termination codons, the ribosome is believed to translate through the 3' untranslated region and stall at the end of the poly(A) tail. NSD involves an eRF3-like protein, Ski7p, which is hypothesized to bind the empty A site of the ribosome and recruit the exosome to degrade the mRNA from the 3' end. NGD targets mRNAs with stalls in translation elongation for endonucleolytic cleavage in a process involving the Dom34 and Hbs1 proteins.

Interactions and regulation (reference wiring, genes placed by orthology):
* Key: -> activation, -| inhibition, => induced expression, =| repressed expression, --- binding, -+- dissociation, ..> indirect effect, -/- lost interaction, ... state change.
* NUDT21 --- CPSF6/CPSF7
* CLP1 --- PCF11
* the complex of FIP1L1 + CPSF3 + CPSF2 + CPSF1 + CPSF4 --- the complex of WDR33 + WDR82 + PPP1CB/PPP1CA/PPP1CC + SSU72
* NXF1 --- NXT2
* SYMPK --- the complex of CSTF1 + CSTF3
* DAZAP1/MSI2/MSI1 --- PABPC1L/PABPC4/PABPC1
* ETF1 --- the complex of UPF1 + UPF2 + UPF3B/UPF3A
* the complex of UPF1 + UPF2 + UPF3B/UPF3A --- GSPT1
* GSPT1 --- PABPC1L/PABPC4/PABPC1
* SMG1 --- PPP2CB group (PPP2CB, PPP2R1A, PPP2R2B, PPP2R2C, PPP2R2D, PPP2R2A, PPP2R3A, PPP2R3C, PPP2R3B, PPP2R5A, PPP2R5D, PPP2R5C, PPP2R5E, PPP2R5B); SMG7
* SMG1 -> UPF1 (phosphorylation, binding/association)
* SMG7 --- SMG5; UPF1
* SMG5 --- UPF1
* PPP2CB group --- SMG5; SMG6
* SMG6 --- UPF1
* HBS1L --- PELO

Genes:
* RNMT (113435539): mRNA (guanine-N7-)-methyltransferase [K00565; EC 2.1.1.56]
* ETF1 (113442635): peptide chain release factor subunit 1 [K03265]
* GSPT1 (113438724): peptide chain release factor subunit 3 [K03267]
* PPP2R1A (113448163): serine\/threonine-protein phosphatase 2A 65 kDa regulatory subunit A alpha isoform [K03456]
* PPP2R2B (113433702): serine\/threonine-protein phosphatase 2A 55 kDa regulatory subunit B beta isoform isoform X1 [K04354]
* PPP2R2C (113435914): serine\/threonine-protein phosphatase 2A 55 kDa regulatory subunit B gamma isoform-like [K04354]
* PPP2R2D (113442736): serine\/threonine-protein phosphatase 2A 55 kDa regulatory subunit B delta isoform isoform X1 [K04354]
* PPP2R2A (113445617): serine\/threonine-protein phosphatase 2A 55 kDa regulatory subunit B alpha isoform [K04354]
* PPP2R2A (113445667): serine\/threonine-protein phosphatase 2A 55 kDa regulatory subunit B alpha isoform [K04354]
* PPP2CB (113444180): serine\/threonine-protein phosphatase 2A catalytic subunit beta isoform [K04382; EC 3.1.3.16]
* SYMPK (113445991): symplekin [K06100]
* PPP1CB (113433198): serine/threonine-protein phosphatase PP1-beta catalytic subunit isoform X1 [K06269; EC 3.1.3.16]
* PPP1CA (113441108): serine/threonine-protein phosphatase PP1-alpha catalytic subunit [K06269; EC 3.1.3.16]
* PPP1CC (113448621): serine/threonine-protein phosphatase PP1-gamma catalytic subunit isoform X1 [K06269; EC 3.1.3.16]
* PELO (113446668): protein pelota [K06965]
* SMG1 (113438734): serine/threonine-protein kinase SMG1 [K08873; EC 2.7.11.1]
* SMG6 (113450024): protein SMG6 [K11124; EC 3.1.-.-]
* SMG5 (113447435): protein SMG5 [K11125]
* PPP2R3A (113436754): serine\/threonine-protein phosphatase 2A regulatory subunit B'' subunit alpha isoform X1 [K11583]
* PPP2R3C (113438684): serine\/threonine-protein phosphatase 2A regulatory subunit B'' subunit gamma [K11583]
* PPP2R3B (113440819): serine\/threonine-protein phosphatase 2A regulatory subunit B'' subunit beta [K11583]
* PPP2R5A (113433290): serine\/threonine-protein phosphatase 2A 56 kDa regulatory subunit alpha isoform isoform X1 [K11584]
* PPP2R5D (113433356): serine\/threonine-protein phosphatase 2A 56 kDa regulatory subunit delta isoform isoform X1 [K11584]
* PPP2R5C (113435010): serine\/threonine-protein phosphatase 2A 56 kDa regulatory subunit gamma isoform isoform X1 [K11584]
* PPP2R5E (113435067): serine\/threonine-protein phosphatase 2A 56 kDa regulatory subunit epsilon isoform isoform X1 [K11584]
* PPP2R5B (113447444): serine\/threonine-protein phosphatase 2A 56 kDa regulatory subunit beta isoform [K11584]
* DDX39B (113449083): ATP-dependent RNA helicase UAP56/SUB2 [K12812; EC 5.6.2.7]
* ACIN1 (113448753): apoptotic chromatin condensation inducer in the nucleus [K12875]
* 113450251: apoptotic chromatin condensation inducer in the nucleus [K12875]
* RBM8A (113450582): RNA-binding protein 8A [K12876]
* MAGOH (113440613): protein mago nashi [K12877]
* ALYREF (113437068): THO complex subunit 4 [K12881]
* NCBP2 (113446835): nuclear cap-binding protein subunit 2 [K12883]
* EIF4A3 (113433397): ATP-dependent RNA helicase [K13025; EC 5.6.2.7]
* FUS (113449979): RNA-binding protein FUS [K13098]
* PNN (113443295): pinin [K13114]
* PABPC1L (113434400): polyadenylate-binding protein [K13126]
* PABPC4 (113437650): polyadenylate-binding protein [K13126]
* PABPC1 (113438226): polyadenylate-binding protein [K13126]
* SRRM1 (113437544): serine/arginine repetitive matrix protein 1 [K13171]
* RNGTT (113455398): mRNA-capping enzyme [K13917; EC 2.7.7.50, 3.6.1.74]
* NXF1 (113446627): nuclear RNA export factor [K14284]
* NXT2 (113437884): NTF2-related export protein 1/2 [K14285]
* PYM1 (113443172): partner of Y14 and mago [K14294]
* CASC3 (113447415): protein CASC3 [K14323]
* SAP18 (113441721): histone deacetylase complex subunit SAP18 [K14324]
* RNPS1 (113438705): RNA-binding protein with serine-rich domain 1 [K14325]
* UPF1 (113435306): regulator of nonsense transcripts 1 [K14326; EC 5.6.2.5, 5.6.2.3]
* UPF2 (113436361): regulator of nonsense transcripts 2 [K14327]
* UPF3B (113437774): regulator of nonsense transcripts 3 [K14328]
* UPF3A (113440798): regulator of nonsense transcripts 3 [K14328]
* PAPOLG (113433444): poly(A) polymerase [K14376; EC 2.7.7.19]
* PAPOLA (113447010): poly(A) polymerase [K14376; EC 2.7.7.19]
* PABPN1 (113448723): polyadenylate-binding protein 2 [K14396]
* PABPN1L (113448920): polyadenylate-binding protein 2 [K14396]
* 113452176: polyadenylate-binding protein 2 [K14396]
* NUDT21 (113445255): cleavage and polyadenylation specificity factor subunit 5 [K14397]
* CPSF6 (113435726): cleavage and polyadenylation specificity factor subunit 6/7 [K14398]
* CPSF7 (113449118): cleavage and polyadenylation specificity factor subunit 6/7 [K14398]
* CLP1 (113448832): polyribonucleotide 5'-hydroxyl-kinase [K14399; EC 2.7.1.78]
* PCF11 (113440415): pre-mRNA cleavage complex 2 protein Pcf11 [K14400]
* CPSF1 (113451616): cleavage and polyadenylation specificity factor subunit 1 [K14401]
* CPSF2 (113444450): cleavage and polyadenylation specificity factor subunit 2 [K14402]
* CPSF3 (113432967): cleavage and polyadenylation specificity factor subunit 3 [K14403; EC 3.1.27.-]
* CPSF4 (113438786): cleavage and polyadenylation specificity factor subunit 4 [K14404]
* FIP1L1 (113435810): pre-mRNA 3'-end-processing factor FIP1 [K14405]
* CSTF1 (113434343): cleavage stimulation factor subunit 1 [K14406]
* CSTF3 (113439891): cleavage stimulation factor subunit 3 [K14408]
* SMG7 (113438068): protein SMG7 [K14409]
* DAZAP1 (113435324): RNA-binding protein Musashi [K14411]
* MSI2 (113442618): RNA-binding protein Musashi [K14411]
* MSI1 (113447089): RNA-binding protein Musashi [K14411]
* HBS1L (113439610): elongation factor 1 alpha-like protein [K14416]
* WDR82 (113453587): WD repeat-containing protein 82 isoform X1 [K14962]
* WDR33 (113436728): polyadenylation factor subunit 2 [K15542]
* SSU72 (113446160): RNA polymerase II subunit A C-terminal domain phosphatase SSU72 [K15544; EC 3.1.3.16]
* 113449725: ATP-dependent RNA helicase DDX19/DBP5 [K18655; EC 5.6.2.7]
* GLE1 (113443955): nucleoporin GLE1 [K18723]
* TARDBP (113446276): TAR DNA-binding protein 43 [K23600]
